Pyridoxine 5'-phosphate biosynthesis in Mesembrinibis cayennensis

Class: Cofactor biosynthesis. Proteins placed by automatic annotation (unreviewed entries).

Sub-pathway: pyridoxine 5'-phosphate from D-erythrose 4-phosphate
Step 3 of 5: phosphoserine transaminase (EC 2.6.1.52). Genes: Psat1 (MESCAY_R13068, A0A7L0P487)
  O-phospho-L-serine + 2-oxoglutarate = 3-phosphooxypyruvate + L-glutamate [RHEA:14329]
